glycolipid desaturation

Organism: Brassica rapa FPsc
Source: Brapa_fpscCyc enzyme list, placed on PMN pathways by enzyme name (computationally predicted pathway/genome database)

Reaction steps:
1. 1-18:1-2-16:0-monogalactosyldiacylglycerol + dioxygen + 2 reduced ferredoxin [iron-sulfur] cluster + 2 H+ => 1-18:2-2-16:0-monogalactosyldiacylglycerol + 2 H2O + 2 oxidized ferredoxin [iron-sulfur] cluster (EC 1.14.19.23; RXN-8294)
   no enzyme is linked to this step in the database
2. 1-18:2-2-16:0-monogalactosyldiacylglycerol + dioxygen + 2 reduced ferredoxin [iron-sulfur] cluster + 2 H+ => 1-18:3-2-16:0-monogalactosyldiacylglycerol + 2 H2O + 2 oxidized ferredoxin [iron-sulfur] cluster (EC 1.14.19.35; RXN-8295)
   no enzyme is linked to this step in the database
3. 1-18:3-2-16:0-monogalactosyldiacylglycerol + dioxygen + 2 reduced ferredoxin [iron-sulfur] cluster + 2 H+ => 1-18:3-2-16:1-monogalactosyldiacylglycerol + 2 H2O + 2 oxidized ferredoxin [iron-sulfur] cluster (EC 1.14.19.42; RXN-8307)
   enzyme: 1-18:3-2-16:0-monogalactosyldiacylglycerol desaturase, encoded by Brara.I01511, Brara.E02554, Brara.C03586, Brara.C03588, Brara.E02551, Brara.E02553, Brara.C03587, Brara.C03585
4. 1-18:2-2-16:0-monogalactosyldiacylglycerol + dioxygen + 2 reduced ferredoxin [iron-sulfur] cluster + 2 H+ => 1-18:2-2-16:1-monogalactosyldiacylglycerol + 2 H2O + 2 oxidized ferredoxin [iron-sulfur] cluster (EC 1.14.19.42; RXN-8304)
   enzyme: 1-18:2-2-16:0-monogalactosyldiacylglycerol desaturase, encoded by Brara.D01913, Brara.I01511, Brara.I05425, Brara.I05423, Brara.I05424, Brara.C01600, Brara.H02963, Brara.H02962, Brara.E02554, Brara.H02973, Brara.C03586, Brara.E01225, Brara.C03588, Brara.E02551, Brara.E02553, Brara.C03587, Brara.J00416, Brara.J00435, Brara.C03585, Brara.J00417, Brara.I05426, Brara.J00437
   follows step 1
5. 1-18:1-2-16:0-monogalactosyldiacylglycerol + dioxygen + 2 reduced ferredoxin [iron-sulfur] cluster + 2 H+ => 1-18:1-2-16:1-monogalactosyldiacylglycerol + 2 H2O + 2 oxidized ferredoxin [iron-sulfur] cluster (EC 1.14.19.42; RXN-1728)
   enzyme: 1-18:1-2-16:0-monogalactosyldiacylglycerol desaturase, encoded by Brara.I03178, Brara.D01913, Brara.I01511, Brara.I05425, Brara.I05423, Brara.I05424, Brara.C01600, Brara.H02963, Brara.H02962, Brara.E02554, Brara.H02973, Brara.C03586, Brara.E01225, Brara.C03588, Brara.E02551, Brara.E02553, Brara.C03587, Brara.J00416, Brara.J00435, Brara.C03585, Brara.J00417, Brara.I05426, Brara.J00437
6. 1-18:1-2-16:1-monogalactosyldiacylglycerol + dioxygen + 2 reduced ferredoxin [iron-sulfur] cluster + 2 H+ => 1-18:2-2-16:1-monogalactosyldiacylglycerol + 2 H2O + 2 oxidized ferredoxin [iron-sulfur] cluster (EC 1.14.19.23; RXN-8296)
   enzyme: 1-18:1-2-16:1-monogalactosyldiacylglyceroldesaturase, encoded by Brara.I03178
7. 1-18:2-2-16:1-monogalactosyldiacylglycerol + dioxygen + 2 reduced ferredoxin [iron-sulfur] cluster + 2 H+ => 1-18:3-2-16:1-monogalactosyldiacylglycerol + 2 H2O + 2 oxidized ferredoxin [iron-sulfur] cluster (EC 1.14.19.35; RXN-8297)
   enzyme: 1-18:2-2-16:1-monogalactosyldiacylglycerol desaturase, encoded by Brara.I03178
   follows step 4
8. 1-18:3-2-16:1-monogalactosyldiacylglycerol + dioxygen + 2 reduced ferredoxin [iron-sulfur] cluster + 2 H+ => 1-18:3-2-16:2-monogalactosyldiacylglycerol + 2 H2O + 2 oxidized ferredoxin [iron-sulfur] cluster (EC 1.14.19.23; RXN-8308)
   enzyme: 1-18:3-2-16:1-monogalactosyldiacylglycerol desaturase, encoded by Brara.I03178
   follows step 3
9. 1-18:1-2-16:1-monogalactosyldiacylglycerol + dioxygen + 2 reduced ferredoxin [iron-sulfur] cluster + 2 H+ => 1-18:1-2-16:2-monogalactosyldiacylglycerol + 2 H2O + 2 oxidized ferredoxin [iron-sulfur] cluster (EC 1.14.19.23; RXN-8302)
   enzyme: 1-18:1-2-16:2-monogalactosyldiacylglycerol synthase, encoded by Brara.I03178
   follows step 5
10. 1-18:1-2-16:2-monogalactosyldiacylglycerol + dioxygen + 2 reduced ferredoxin [iron-sulfur] cluster + 2 H+ => 1-18:2-2-16:2-monogalactosyldiacylglycerol + 2 H2O + 2 oxidized ferredoxin [iron-sulfur] cluster (EC 1.14.19.23; RXN-8298)
   enzyme: 1-18:1-2-16:2-monogalactosyldiacylglycerol desaturase, encoded by Brara.I03178
11. 1-18:2-2-16:2-monogalactosyldiacylglycerol + dioxygen + 2 reduced ferredoxin [iron-sulfur] cluster + 2 H+ => 1-18:3-2-16:2-monogalactosyldiacylglycerol + 2 H2O + 2 oxidized ferredoxin [iron-sulfur] cluster (EC 1.14.19.35; RXN-8299)
   no enzyme is linked to this step in the database
12. 1-18:3-2-16:2-monogalactosyldiacylglycerol + dioxygen + 2 reduced ferredoxin [iron-sulfur] cluster + 2 H+ => 1-18:3-2-16:3-monogalactosyldiacylglycerol + 2 H2O + 2 oxidized ferredoxin [iron-sulfur] cluster (EC 1.14.19.35; RXN-8309)
   no enzyme is linked to this step in the database
   follows step 8
13. 1-18:1-2-16:2-monogalactosyldiacylglycerol + dioxygen + 2 reduced ferredoxin [iron-sulfur] cluster + 2 H+ => 1-18:1-2-16:3-monogalactosyldiacylglycerol + 2 H2O + 2 oxidized ferredoxin [iron-sulfur] cluster (EC 1.14.19.35; RXN-8303)
   enzyme: 1-18:1-2-16:2-monogalactosyldiacylglycerol desaturase, encoded by Brara.I03178
   follows step 9
14. 1-18:1-2-16:3-monogalactosyldiacylglycerol + dioxygen + 2 reduced ferredoxin [iron-sulfur] cluster + 2 H+ => 1-18:2-2-16:3-monogalactosyldiacylglycerol + 2 H2O + 2 oxidized ferredoxin [iron-sulfur] cluster (EC 1.14.19.23; RXN-8300)
   enzyme: 1-18:1-2-16:3-monogalactosyldiacylglycerol desaturase, encoded by Brara.I03178
15. 1-18:2-2-16:1-monogalactosyldiacylglycerol + dioxygen + 2 reduced ferredoxin [iron-sulfur] cluster + 2 H+ => 1-18:2-2-16:2-monogalactosyldiacylglycerol + 2 H2O + 2 oxidized ferredoxin [iron-sulfur] cluster (EC 1.14.19.23; RXN-8305)
   enzyme: 1-18:2-2-16:1-monogalactosyldiacylglycerol desaturase, encoded by Brara.I03178
   follows step 4
16. 1-18:2-2-16:2-monogalactosyldiacylglycerol + dioxygen + 2 reduced ferredoxin [iron-sulfur] cluster + 2 H+ => 1-18:2-2-16:3-monogalactosyldiacylglycerol + 2 H2O + 2 oxidized ferredoxin [iron-sulfur] cluster (EC 1.14.19.35; RXN-8306)
   no enzyme is linked to this step in the database
   follows step 10
17. 1-18:2-2-16:3-monogalactosyldiacylglycerol + dioxygen + 2 reduced ferredoxin [iron-sulfur] cluster + 2 H+ => 1-18:3-2-16:3-monogalactosyldiacylglycerol + 2 H2O + 2 oxidized ferredoxin [iron-sulfur] cluster (EC 1.14.19.35; RXN-8301)
   no enzyme is linked to this step in the database
   follows step 14
18. 1-18:2-2-18:2-monogalactosyldiacylglycerol + dioxygen + 2 reduced ferredoxin [iron-sulfur] cluster + 2 H+ => 1-18:3-2-18:2-monogalactosyldiacylglycerol + 2 H2O + 2 oxidized ferredoxin [iron-sulfur] cluster (EC 1.14.19.35; RXN-8366)
   no enzyme is linked to this step in the database
19. 1-18:3-2-18:2-monogalactosyldiacylglycerol + dioxygen + 2 reduced ferredoxin [iron-sulfur] cluster + 2 H+ => 1-18:3-2-18:3-monogalactosyldiacylglycerol + 2 H2O + 2 oxidized ferredoxin [iron-sulfur] cluster (EC 1.14.99.35; RXN-8369)
   no enzyme is linked to this step in the database
20. 1-18:2-2-18:2-monogalactosyldiacylglycerol + dioxygen + 2 reduced ferredoxin [iron-sulfur] cluster + 2 H+ => 1-18:2-2-18:3-monogalactosyldiacylglycerol + 2 H2O + 2 oxidized ferredoxin [iron-sulfur] cluster (EC 1.14.19.35; RXN-8367)
   no enzyme is linked to this step in the database
21. 1-18:2-2-18:3-monogalactosyldiacylglycerol + dioxygen + 2 reduced ferredoxin [iron-sulfur] cluster + 2 H+ => 1-18:3-2-18:3-monogalactosyldiacylglycerol + 2 H2O + 2 oxidized ferredoxin [iron-sulfur] cluster (EC 1.14.19.35; RXN-8368)
   no enzyme is linked to this step in the database
22. 1-18:1-2-16:0-digalactosyldiacylglycerol + dioxygen + 2 reduced ferredoxin [iron-sulfur] cluster + 2 H+ => 1-18:2-2-16:0-digalactosyldiacylglycerol + 2 H2O + 2 oxidized ferredoxin [iron-sulfur] cluster (EC 1.14.19.23; RXN-8363)
   enzyme: 1-18:1-2-16:0-digalactosyldiacylglycerol desaturase, encoded by Brara.I03178
23. 1-18:2-2-16:0-digalactosyldiacylglycerol + dioxygen + a reduced two electron carrier => 1-18:3-2-16:0-digalactosyldiacylglycerol + 2 H2O + an oxidized electron carrier (EC 1.14.19.35; RXN-8364)
   no enzyme is linked to this step in the database
24. 1-18:2-2-18:2-digalactosyldiacylglycerol + dioxygen + 2 reduced ferredoxin [iron-sulfur] cluster + 2 H+ => 1-18:2-2-18:3-digalactosyldiacylglycerol + 2 H2O + 2 oxidized ferredoxin [iron-sulfur] cluster (EC 1.14.19.35; RXN-8313)
   no enzyme is linked to this step in the database
25. 1-18:2-2-18:3-digalactosyldiacylglycerol + dioxygen + 2 reduced ferredoxin [iron-sulfur] cluster + 2 H+ => 1-18:3-2-18:3-digalactosyldiacylglycerol + 2 H2O + 2 oxidized ferredoxin [iron-sulfur] cluster (EC 1.14.19.35; RXN-8314)
   no enzyme is linked to this step in the database
26. 1-18:2-2-18:2-digalactosyldiacylglycerol + dioxygen + 2 reduced ferredoxin [iron-sulfur] cluster + 2 H+ => 1-18:3-2-18:2-digalactosyldiacylglycerol + 2 H2O + 2 oxidized ferredoxin [iron-sulfur] cluster (EC 1.14.19.35; RXN-8310)
   no enzyme is linked to this step in the database
27. 1-18:3-2-18:2-digalactosyldiacylglycerol + dioxygen + 2 reduced ferredoxin [iron-sulfur] cluster + 2 H+ => 1-18:3-2-18:3-digalactosyldiacylglycerol + 2 H2O + 2 oxidized ferredoxin [iron-sulfur] cluster (EC 1.14.19.35; RXN-8311)
   no enzyme is linked to this step in the database
28. 1-16:0-2-18:2-digalactosyldiacylglycerol + dioxygen + 2 reduced ferredoxin [iron-sulfur] cluster + 2 H+ => 1-16:0-2-18:3-digalactosyldiacylglycerol + 2 H2O + 2 oxidized ferredoxin [iron-sulfur] cluster (EC 1.14.19.35; RXN-8365)
   no enzyme is linked to this step in the database

Genes (23): Brara.I01511, Brara.E02554, Brara.C03586, Brara.C03588, Brara.E02551, Brara.E02553, Brara.C03587, Brara.C03585, Brara.D01913, Brara.I05425, Brara.I05423, Brara.I05424, Brara.C01600, Brara.H02963, Brara.H02962, Brara.H02973, Brara.E01225, Brara.J00416, Brara.J00435, Brara.J00417, Brara.I05426, Brara.J00437, Brara.I03178

Identifier: PWY-782
Synonyms: fatty acid desaturation; polyunsaturated glycolipid biosynthesis
Pathway class: Glycolipid Biosynthesis
Linked pathways: 1-18:2-2-18:2-monogalactosyldiacylglycerol -> galactolipid biosynthesis I; 1-16:0-2-18:2-digalactosyldiacylglycerol -> galactolipid biosynthesis I; 1-18:1-2-16:0-digalactosyldiacylglycerol -> galactolipid biosynthesis I; 1-18:2-2-18:2-digalactosyldiacylglycerol -> galactolipid biosynthesis I; 1-18:1-2-16:0-monogalactosyldiacylglycerol -> galactolipid biosynthesis I
Evidence in the reference record: computational

Summary (from the reference record of this pathway):
Fatty acids constitute a major component of plant membranes in the form of glycerolipids, mainly phosphoglycerolipids and glycosylglycerolipids. The majority of them have C16 or C18 carbon chains and are attached to the sn-1 and sn-2 positions of the glycerol backbone. In Arabidopsis, the major fatty acids are C16:0, C16:1, C16:2, C16:3, C18:1, C18:2, and C18:3. Unsaturated fatty acids are significant to membrane functions such as photosynthesis and cold tolerance. C16:3 and C18:3 together make up more than 90% of the fatty acid content of monogalactosyldiacylglycerol (MGDG), a major glycosylglycerolipid of leaf chloroplast membranes. C18:1 is desaturated from C18:0 in the form of stearoyl-ACP (oleate biosynthesis I (plants)) and is subsequently incorporated into glycerolipids. The rest of the unsaturated fatty acids, C16:1, C16:2, C16:3, C18:2 and C18:3, on the other hand, are desaturated from C16:0 or C18:1 after C16:0 and C18:1 are incorporated into glycerolipids. These latter desaturation processes are catalyzed by membrane-bound fatty acid desaturases, and occur in chloroplasts and ER. Fatty acid desaturation is best studied in Arabidopsis using desaturase mutants. The depicted glycosylglyceride desaturation pathway illustrates the biosynthesis of 18:3-16:3-MGDG and 18:3-18:3-DGDG, the two most abundant glycosylglycerolipid found in chloroplast membranes. It is noteworthy that desaturation occurs on both sn-1 and sn-2 acyl chains, and that the order of the desaturation steps on one chain versus the other is not known. Here, all the possible steps are presented.
